One subsystem of EMBL GEMs Leifsonia xyli subsp cynodontis DSM 46306, a genome-scale metabolic model of Leifsonia xyli subsp cynodontis DSM 46306: 10 reactions and 11 genes.
The model file names no subsystems; reactions are grouped by the subsystem or pathway that their identifiers have in BiGG, VMH, KEGG or MetaCyc, so a group may be only a fragment of its pathway.

1. Phosphoribosylpyrophosphate synthetase, EC 2.7.6.1
   ATP + Alpha-D-Ribose 5-phosphate ⇌ AMP + H+ + 5-Phospho-alpha-D-ribose 1-diphosphate  (cytosol)
   Genes: WP_021754325.1

2. ATP phosphoribosyltransferase, EC 2.4.2.17
   ATP + 5-Phospho-alpha-D-ribose 1-diphosphate → Diphosphate + 1-(5-Phosphoribosyl)-ATP  (cytosol)
   Genes: WP_021754755.1

3. Phosphoribosyl-ATP pyrophosphatase, EC 3.6.1.31
   H2O + 1-(5-Phosphoribosyl)-ATP → H+ + Diphosphate + 1-(5-Phosphoribosyl)-AMP  (cytosol)
   Genes: WP_021754754.1 or WP_021754757.1

4. Phosphoribosyl-AMP cyclohydrolase, EC 3.5.4.19
   H2O + 1-(5-Phosphoribosyl)-AMP → 1-(5-Phosphoribosyl)-5-[(5-phosphoribosylamino)methylideneamino]imidazole-4-carboxamide  (cytosol)
   Genes: WP_021754757.1

5. 1-(5-phosphoribosyl)-5-[(5-phosphoribosylamino)methylideneamino)imidazole-4-carboxamide isomerase, EC 5.3.1.16
   1-(5-Phosphoribosyl)-5-[(5-phosphoribosylamino)methylideneamino]imidazole-4-carboxamide ⇌ 5-[(5-phospho-1-deoxyribulos-1-ylamino)methylideneamino]-1-(5-phosphoribosyl)imidazole-4-carboxamide  (cytosol)
   Genes: WP_021755279.1

6. Imidazole-glycerol-3-phosphate synthase, EC 4.1.3.-
   L-Glutamine + 5-[(5-phospho-1-deoxyribulos-1-ylamino)methylideneamino]-1-(5-phosphoribosyl)imidazole-4-carboxamide → 5-Amino-1-(5-Phospho-D-ribosyl)imidazole-4-carboxamide + D-erythro-1-(Imidazol-4-yl)glycerol 3-phosphate + L-Glutamate + H+  (cytosol)
   Genes: WP_021754756.1

7. Imidazoleglycerol-phosphate dehydratase, EC 4.2.1.19
   D-erythro-1-(Imidazol-4-yl)glycerol 3-phosphate → H2O + 3-(Imidazol-4-yl)-2-oxopropyl phosphate  (cytosol)
   Genes: WP_021755281.1

8. Histidinol-phosphate transaminase, EC 2.6.1.9
   L-Glutamate + 3-(Imidazol-4-yl)-2-oxopropyl phosphate → 2-Oxoglutarate + L-Histidinol phosphate  (cytosol)
   Genes: WP_021755282.1 or WP_043993799.1

9. Histidinol-phosphatase, EC 3.1.3.15
   H2O + L-Histidinol phosphate → L-Histidinol + Phosphate  (cytosol)
   Genes: WP_021754509.1

10. Histidinol dehydrogenase, EC 1.1.1.23
   H2O + L-Histidinol + 2 NAD+ → 3 H+ + L-Histidine + 2 NADH  (cytosol)
   Genes: WP_021755130.1

Subsystem: Histidine metabolism